Protein homeostasis > proteolysis > metallopeptidase activities > FtsH endopeptidase activities > FtsH mitochondrial protease complexes > FtsH3/10 matrix-AAA protease heterodimers > component Fts3/10
Aquilegia oxysepala, MapMan bin assignment (PLAZA 5.0)

Identifier: 19.4.5.8.1.2.1
Parent bin: Protein homeostasis > proteolysis > metallopeptidase activities > FtsH endopeptidase activities > FtsH mitochondrial protease complexes > FtsH3/10 matrix-AAA protease heterodimers

Genes assigned to this bin (2):
- Aqoxy1G00907
- Aqoxy1G00911
